A KEGG organism pathway
Organism: Acetobacterium wieringae (Prokaryotes > Bacteria > Clostridia > Acetobacterium)
Genes are placed on KEGG's reference pathway by orthology. The organism may not use every step.
Only part of this genome's gene assignments is listed here.

Reactions:
Glycerone phosphate => D-Glyceraldehyde 3-phosphate. D-Glyceraldehyde 3-phosphate <=> Glycerone phosphate (R01015, EC 5.3.1.1). Catalysed by triosephosphate isomerase (TIM): tpiA (CHL1_001081).

The pathway described above: Inositol phosphate metabolism - Acetobacterium wieringae
KEGG pathway awi00562
Class: Metabolism > Carbohydrate metabolism
